Reactions with no subsystem in Aeromonas bestiarum (part 3 of 3)
Subsystem of Aeromonas_bestiarum_S9_bc9_testmultiplegenomes (TheMEMOLab/SalmonMicrobialGenomeAtlas_SMGA), a genome-scale metabolic model of Aeromonas bestiarum. It holds 312 reactions and 256 genes.

208. Phosphatidylserine decarboxylase n C16 0, EC 4.1.1.65
   2 H+ + Phosphatidylserine (dihexadecanoyl, n-C16:0) -> CO2 + Phosphatidylethanolamine (dihexadecanoyl, n-C16:0)  (cytosol)
   Genes: Aeromonas_bestiarum_S9_bc9__testmultiplegenomes.RAST.CDS.3870 or Aeromonas_bestiarum_S9_bc9__testmultiplegenomes.RAST.CDS.29

209. Phosphatidylserine syntase n C16 1, EC 2.7.8.8
   L-Serine + CDP-1,2-dihexadec-9-enoylglycerol -> 2 H+ + CMP + Phosphatidylserine (dihexadec-9-enoyl, n-C16:1)  (cytosol)
   Genes: Aeromonas_bestiarum_S9_bc9__testmultiplegenomes.RAST.CDS.3416

210. Phosphatidylserine decarboxylase n C16 1, EC 4.1.1.65
   2 H+ + Phosphatidylserine (dihexadec-9-enoyl, n-C16:1) -> CO2 + Phosphatidylethanolamine (dihexadec-9enoyl, n-C16:1)  (cytosol)
   Genes: Aeromonas_bestiarum_S9_bc9__testmultiplegenomes.RAST.CDS.3870 or Aeromonas_bestiarum_S9_bc9__testmultiplegenomes.RAST.CDS.29

211. isoheptadecanoyl CDPdiacylglycerol serine O phosphatidyltransferase, EC 2.7.8.8
   L-Serine + cdpdihpdecg -> 2 H+ + CMP + psi17  (cytosol)
   Genes: Aeromonas_bestiarum_S9_bc9__testmultiplegenomes.RAST.CDS.3416

212. isoheptadecanoyl phosphatidylserine decarboxylase, EC 4.1.1.65
   2 H+ + psi17 -> CO2 + pei17  (cytosol)
   Genes: Aeromonas_bestiarum_S9_bc9__testmultiplegenomes.RAST.CDS.3870 or Aeromonas_bestiarum_S9_bc9__testmultiplegenomes.RAST.CDS.29

213. anteisoheptadecanoyl CDPdiacylglycerol serine O phosphatidyltransferase, EC 2.7.8.8
   L-Serine + cdpdaihpdecg -> 2 H+ + CMP + psai17  (cytosol)
   Genes: Aeromonas_bestiarum_S9_bc9__testmultiplegenomes.RAST.CDS.3416

214. anteisoheptadecanoyl phosphatidylserine decarboxylase, EC 4.1.1.65
   2 H+ + psai17 -> CO2 + peai17  (cytosol)
   Genes: Aeromonas_bestiarum_S9_bc9__testmultiplegenomes.RAST.CDS.3870 or Aeromonas_bestiarum_S9_bc9__testmultiplegenomes.RAST.CDS.29

215. isotetradecanoyl CDPdiacylglycerol serine O phosphatidyltransferase, EC 2.7.8.8
   L-Serine + cdpditdecg -> 2 H+ + CMP + psi14  (cytosol)
   Genes: Aeromonas_bestiarum_S9_bc9__testmultiplegenomes.RAST.CDS.3416

216. isotetradecanoyl phosphatidylserine decarboxylase, EC 4.1.1.65
   2 H+ + psi14 -> CO2 + pei14  (cytosol)
   Genes: Aeromonas_bestiarum_S9_bc9__testmultiplegenomes.RAST.CDS.29 or Aeromonas_bestiarum_S9_bc9__testmultiplegenomes.RAST.CDS.3870

217. isopentadecanoyl CDPdiacylglycerol serine O phosphatidyltransferase, EC 2.7.8.8
   L-Serine + cdpdipdecg -> 2 H+ + CMP + psi15  (cytosol)
   Genes: Aeromonas_bestiarum_S9_bc9__testmultiplegenomes.RAST.CDS.3416

218. isopentadecanoyl phosphatidylserine decarboxylase, EC 4.1.1.65
   2 H+ + psi15 -> CO2 + pei15  (cytosol)
   Genes: Aeromonas_bestiarum_S9_bc9__testmultiplegenomes.RAST.CDS.29 or Aeromonas_bestiarum_S9_bc9__testmultiplegenomes.RAST.CDS.3870

219. anteisopentadecanoyl CDPdiacylglycerol serine O phosphatidyltransferase, EC 2.7.8.8
   L-Serine + cdpdaipdecg -> 2 H+ + CMP + psai15  (cytosol)
   Genes: Aeromonas_bestiarum_S9_bc9__testmultiplegenomes.RAST.CDS.3416

220. anteisopentadecanoyl phosphatidylserine decarboxylase, EC 4.1.1.65
   2 H+ + psai15 -> CO2 + peai15  (cytosol)
   Genes: Aeromonas_bestiarum_S9_bc9__testmultiplegenomes.RAST.CDS.29 or Aeromonas_bestiarum_S9_bc9__testmultiplegenomes.RAST.CDS.3870

221. isohexadecanoyl CDPdiacylglycerol serine O phosphatidyltransferase, EC 2.7.8.8
   L-Serine + cdpdihdecg -> 2 H+ + CMP + psi16  (cytosol)
   Genes: Aeromonas_bestiarum_S9_bc9__testmultiplegenomes.RAST.CDS.3416

222. isohexadecanoyl phosphatidylserine decarboxylase, EC 4.1.1.65
   2 H+ + psi16 -> CO2 + pei16  (cytosol)
   Genes: Aeromonas_bestiarum_S9_bc9__testmultiplegenomes.RAST.CDS.3870 or Aeromonas_bestiarum_S9_bc9__testmultiplegenomes.RAST.CDS.29

223. CDP diacylglycerol synthetase n C14 0, EC 2.7.7.41
   CTP + 1,2-ditetradecanoyl-sn-glycerol 3-phosphate -> H+ + Diphosphate + CDP-1,2-ditetradecanoylglycerol  (cytosol)
   Genes: Aeromonas_bestiarum_S9_bc9__testmultiplegenomes.RAST.CDS.2442

224. myristoyl CoA hydrolase, EC 3.1.2.2
   H2O + Tetradecanoyl-CoA (n-C14:0CoA) -> H+ + CoA + Tetradecanoate (n-C14:0)  (cytosol)
   Genes: Aeromonas_bestiarum_S9_bc9__testmultiplegenomes.RAST.CDS.567

225. 3 Oxooctodecanoyl ACP malonyl acyl carrier protein C acyltransferase decarboxylating, EC 2.3.1.0
   Palmitoyl-ACP (n-C16:0ACP) + Malonyl-[acyl-carrier protein] -> CO2 + ACP + 3ooctdecACP  (cytosol)
   Genes: Aeromonas_bestiarum_S9_bc9__testmultiplegenomes.RAST.CDS.1103 or Aeromonas_bestiarum_S9_bc9__testmultiplegenomes.RAST.CDS.1366 or Aeromonas_bestiarum_S9_bc9__testmultiplegenomes.RAST.CDS.98 or Aeromonas_bestiarum_S9_bc9__testmultiplegenomes.RAST.CDS.84

226. 3 Hydroxyoctodecanoyl ACP NADP plus oxidoreductase, EC 1.1.1.0
   H+ + NADPH + 3ooctdecACP <-> NADP+ + 3hoctdecACP  (cytosol)
   Genes: Aeromonas_bestiarum_S9_bc9__testmultiplegenomes.RAST.CDS.1368

227. trans Octodec 2 enoyl ACP hydro lyase, EC 4.2.1.0
   3hoctdecACP <-> H2O + Trans-octadec-2-enoyl-[acyl-carrier protein]  (cytosol)
   Genes: Aeromonas_bestiarum_S9_bc9__testmultiplegenomes.RAST.CDS.2435

228. 3 hydroxyacyl acyl carrier protein dehydratase n C18 0, EC 4.2.1.61
   (R)-3-Hydroxyoctadecanoyl-[acyl-carrier protein] <-> H2O + Trans-octadec-2-enoyl-[acyl-carrier protein]  (cytosol)
   Genes: Aeromonas_bestiarum_S9_bc9__testmultiplegenomes.RAST.CDS.2435

229. iron III dicitrate transport via ABC system
   ATP [cytosol] + H2O [cytosol] + 2 Citrate [extracellular space] + Iron (Fe3+) [extracellular space] -> H+ [cytosol] + ADP [cytosol] + Phosphate [cytosol] + Iron (Fe3+) [cytosol] + 2 Citrate [cytosol]
   Genes: Aeromonas_bestiarum_S9_bc9__testmultiplegenomes.RAST.CDS.1620 or Aeromonas_bestiarum_S9_bc9__testmultiplegenomes.RAST.CDS.1618

230. aldehyde dehydrogenase glyoxylate NAD
   H2O + NAD+ + Glyoxylate <-> 2 H+ + NADH + Oxalate  (cytosol)
   Genes: Aeromonas_bestiarum_S9_bc9__testmultiplegenomes.RAST.CDS.2042 or Aeromonas_bestiarum_S9_bc9__testmultiplegenomes.RAST.CDS.2372 or Aeromonas_bestiarum_S9_bc9__testmultiplegenomes.RAST.CDS.3462

231. aldehyde dehydrogenase aminoacetaldehyde NAD
   H2O + NAD+ + Aminoacetaldehyde -> 2 H+ + NADH + Glycine  (cytosol)
   Genes: Aeromonas_bestiarum_S9_bc9__testmultiplegenomes.RAST.CDS.2042 or Aeromonas_bestiarum_S9_bc9__testmultiplegenomes.RAST.CDS.3462 or Aeromonas_bestiarum_S9_bc9__testmultiplegenomes.RAST.CDS.2372

232. hydrogen ferredoxin oxidoreductase, EC 1.12.7.2, 1.12.99.-
   2 H+ + 2 Reduced ferredoxin <-> Hydrogen + 2 Oxidized ferredoxin  (cytosol)
   Genes: Aeromonas_bestiarum_S9_bc9__testmultiplegenomes.RAST.CDS.817 or Aeromonas_bestiarum_S9_bc9__testmultiplegenomes.RAST.CDS.816 or Aeromonas_bestiarum_S9_bc9__testmultiplegenomes.RAST.CDS.3018

233. Ferredoxin NADP plus oxidoreductase, EC 1.18.1.2
   H+ + NADP+ + Reduced ferredoxin -> NADPH + Oxidized ferredoxin  (cytosol)
   Genes: Aeromonas_bestiarum_S9_bc9__testmultiplegenomes.RAST.CDS.2958

234. pyruvate ferredoxin oxidoreductase, EC 1.2.7.1
   H+ + CO2 + Acetyl-CoA + Reduced ferredoxin -> Pyruvate + CoA + Oxidized ferredoxin  (cytosol)
   Genes: Aeromonas_bestiarum_S9_bc9__testmultiplegenomes.RAST.CDS.309 or Aeromonas_bestiarum_S9_bc9__testmultiplegenomes.RAST.CDS.2058

235. protein dithiol NADP plus oxidoreductase, EC 1.8.1.8
   NADP+ + prodthl <-> H+ + NADPH + prodslfd  (cytosol)
   Genes: Aeromonas_bestiarum_S9_bc9__testmultiplegenomes.RAST.CDS.2882

236. GcpE protein nuclear gene for chloroplast product, EC 1.17.4.3
   2-C-methyl-D-erythritol 2,4-cyclodiphosphate + prodthl -> H2O + 1-hydroxy-2-methyl-2-(E)-butenyl 4-diphosphate + prodslfd  (cytosol)
   Genes: unknown gene

237. 3 hydroxyacyl acyl carrier protein dehydratase n C12 1, EC 4.2.1.61
   (R)-3-hydroxy-cis-dodec-5-enoyl-[acyl-carrier protein] <-> H2O + Trans-3-cis-5-dodecenoyl-[acyl-carrier protein]  (cytosol)
   Genes: Aeromonas_bestiarum_S9_bc9__testmultiplegenomes.RAST.CDS.1335 or Aeromonas_bestiarum_S9_bc9__testmultiplegenomes.RAST.CDS.2435

238. 3 hydroxyacyl acyl carrier protein dehydratase n C14 1, EC 4.2.1.61
   (R)-3-hydroxy-cis-myristol-7-eoyl-[acyl-carrier protein] <-> H2O + Trans-3-cis-7-myristoleoyl-[acyl-carrier protein]  (cytosol)
   Genes: Aeromonas_bestiarum_S9_bc9__testmultiplegenomes.RAST.CDS.2435 or Aeromonas_bestiarum_S9_bc9__testmultiplegenomes.RAST.CDS.1335

239. 3 hydroxyacyl acyl carrier protein dehydratase n C16 1, EC 4.2.1.61
   (R)-3-hydroxy-cis-palm-9-eoyl-[acyl-carrier protein] <-> H2O + Trans-3-cis-9-palmitoleoyl-[acyl-carrier protein]  (cytosol)
   Genes: Aeromonas_bestiarum_S9_bc9__testmultiplegenomes.RAST.CDS.1335

240. 3 hydroxyacyl acyl carrier protein dehydratase n C18 1, EC 4.2.1.61
   (R)-3-hydroxy-cis-vacc-11-enoyl-[acyl-carrier protein] <-> H2O + Trans-3-cis-11-vacceoyl-[acyl-carrier protein]  (cytosol)
   Genes: Aeromonas_bestiarum_S9_bc9__testmultiplegenomes.RAST.CDS.1335

241. 3 hydroxyacyl acyl carrier protein dehydratase n C4 0, EC 4.2.1.58
   (3R)-3-Hydroxyacyl-[acyl-carrier protein] <-> H2O + But-2-enoyl-[acyl-carrier protein]  (cytosol)
   Genes: Aeromonas_bestiarum_S9_bc9__testmultiplegenomes.RAST.CDS.1335

242. N Acetyl D glucosamineanhydrousN Acetylmuramyl tripeptide amidase periplasm
   H2O + N-Acetyl-D-glucosamine(anhydrous)N-Acetylmuramyl-tripeptide <-> L-alanine-D-glutamate-meso-2,6-diaminoheptanedioate + N-Acetyl-D-glucosamine(anhydrous)N-Acetylmuramic acid  (cytosol)
   Genes: (Aeromonas_bestiarum_S9_bc9__testmultiplegenomes.RAST.CDS.4127 or Aeromonas_bestiarum_S9_bc9__testmultiplegenomes.RAST.CDS.2853) or (Aeromonas_bestiarum_S9_bc9__testmultiplegenomes.RAST.CDS.2745 or Aeromonas_bestiarum_S9_bc9__testmultiplegenomes.RAST.CDS.2853)

243. anhydrous N Acetylmuramyl tripeptide amidase
   H2O + 1,6-anhydrous-N-Acetylmuramyl-tripeptide <-> L-alanine-D-glutamate-meso-2,6-diaminoheptanedioate + 1,6-anhydrous-N-Acetylmuramate  (cytosol)
   Genes: (Aeromonas_bestiarum_S9_bc9__testmultiplegenomes.RAST.CDS.4127 or Aeromonas_bestiarum_S9_bc9__testmultiplegenomes.RAST.CDS.2853) or (Aeromonas_bestiarum_S9_bc9__testmultiplegenomes.RAST.CDS.2745 or Aeromonas_bestiarum_S9_bc9__testmultiplegenomes.RAST.CDS.2853)

244. anhydrous N Acetylmuramyl tetrapeptide amidase
   H2O + 1,6-anhydrous-N-Acetylmuramyl-tetrapeptide <-> 1,6-anhydrous-N-Acetylmuramate + L-alanine-D-glutamate-meso-2,6-diaminoheptanedioate-D-alanine  (cytosol)
   Genes: (Aeromonas_bestiarum_S9_bc9__testmultiplegenomes.RAST.CDS.2853 or Aeromonas_bestiarum_S9_bc9__testmultiplegenomes.RAST.CDS.4127) or (Aeromonas_bestiarum_S9_bc9__testmultiplegenomes.RAST.CDS.2745 or Aeromonas_bestiarum_S9_bc9__testmultiplegenomes.RAST.CDS.2853)

245. UDP N acetylmuramate L alanyl gamma D glutamyl meso diaminopimelate D alanine ligase
   ATP + UDP-N-acetylmuramate + L-alanine-D-glutamate-meso-2,6-diaminoheptanedioate-D-alanine -> H+ + ADP + Phosphate + UDP-N-acetylmuramoyl-L-alanyl-D-gamma-glutamyl-meso-2,6-diaminopimelate-D-alanine  (cytosol)
   Genes: Aeromonas_bestiarum_S9_bc9__testmultiplegenomes.RAST.CDS.4426

246. 1 6 anhydrous N Acetylmuramate kinase
   ATP + H2O + 1,6-anhydrous-N-Acetylmuramate -> ADP + N-acetylmuramate 6-phosphate  (cytosol)
   Genes: Aeromonas_bestiarum_S9_bc9__testmultiplegenomes.RAST.CDS.361

247. 4 amino 2 methyl 5 phosphomethylpyrimidine synthetase
   H2O + NAD+ + 5-amino-1-(5-phospho-D-ribosyl)imidazole <-> 4 H+ + NADH + 2 Formate + 4-Amino-2-methyl-5-phosphomethylpyrimidine  (cytosol)
   Genes: Aeromonas_bestiarum_S9_bc9__testmultiplegenomes.RAST.CDS.3263

248. P1 P5 bis5 adenosylpentaphosphate nucleotidohydrolase ATP forming, EC 3.6.1.61
   H2O + P1,P5-Bis(5'-adenosyl) pentaphosphate <-> ATP + ADP  (cytosol)
   Genes: Aeromonas_bestiarum_S9_bc9__testmultiplegenomes.RAST.CDS.2724

249. L allo threonine dehydrogenase
   NADP+ + L-Allo-threonine <-> H+ + NADPH + L-2-Amino-3-oxobutanoate  (cytosol)
   Genes: Aeromonas_bestiarum_S9_bc9__testmultiplegenomes.RAST.CDS.3199

250. diacylglycerol kinase n C12 0, EC 2.7.1.107
   ATP + 1,2-Diacyl-sn-glycerol (didodecanoyl, n-C12:0) -> ADP + 1,2-didodecanoyl-sn-glycerol 3-phosphate  (cytosol)
   Genes: Aeromonas_bestiarum_S9_bc9__testmultiplegenomes.RAST.CDS.806

251. CDP diacylglycerol synthetase n C12 0, EC 2.7.7.41
   CTP + 1,2-didodecanoyl-sn-glycerol 3-phosphate -> H+ + Diphosphate + CDP-1,2-didodecanoylglycerol  (cytosol)
   Genes: Aeromonas_bestiarum_S9_bc9__testmultiplegenomes.RAST.CDS.2442

252. diacylglycerol kinase n C14 0, EC 2.7.1.107
   ATP + 1,2-Diacyl-sn-glycerol (ditetradecanoyl, n-C14:0) -> ADP + 1,2-ditetradecanoyl-sn-glycerol 3-phosphate  (cytosol)
   Genes: Aeromonas_bestiarum_S9_bc9__testmultiplegenomes.RAST.CDS.806

253. diacylglycerol kinase n C14 1, EC 2.7.1.107
   ATP + 1,2-Diacyl-sn-glycerol (ditetradec-7-enoyl, n-C14:1) -> ADP + 1,2-ditetradec-7-enoyl-sn-glycerol 3-phosphate  (cytosol)
   Genes: Aeromonas_bestiarum_S9_bc9__testmultiplegenomes.RAST.CDS.806

254. CDP diacylglycerol synthetase n C14 1, EC 2.7.7.41
   CTP + 1,2-ditetradec-7-enoyl-sn-glycerol 3-phosphate -> H+ + Diphosphate + CDP-1,2-ditetradec-7-enoylglycerol  (cytosol)
   Genes: Aeromonas_bestiarum_S9_bc9__testmultiplegenomes.RAST.CDS.2442

255. diacylglycerol kinase n C16 0, EC 2.7.1.107
   ATP + 1,2-Diacyl-sn-glycerol (dihexadecanoyl, n-C16:0) -> ADP + 1,2-dihexadecanoyl-sn-glycerol 3-phosphate  (cytosol)
   Genes: Aeromonas_bestiarum_S9_bc9__testmultiplegenomes.RAST.CDS.806

256. CDP diacylglycerol synthetase n C16 0, EC 2.7.7.41
   CTP + 1,2-dihexadecanoyl-sn-glycerol 3-phosphate -> H+ + Diphosphate + CDP-1,2-dihexadecanoylglycerol  (cytosol)
   Genes: Aeromonas_bestiarum_S9_bc9__testmultiplegenomes.RAST.CDS.2442

257. diacylglycerol kinase n C16 1, EC 2.7.1.107
   ATP + 1,2-Diacyl-sn-glycerol (dihexadec-9-enoyl, n-C16:1) -> ADP + 1,2-dihexadec-9-enoyl-sn-glycerol 3-phosphate  (cytosol)
   Genes: Aeromonas_bestiarum_S9_bc9__testmultiplegenomes.RAST.CDS.806

258. CDP diacylglycerol synthetase n C16 1, EC 2.7.7.41
   CTP + 1,2-dihexadec-9-enoyl-sn-glycerol 3-phosphate -> H+ + Diphosphate + CDP-1,2-dihexadec-9-enoylglycerol  (cytosol)
   Genes: Aeromonas_bestiarum_S9_bc9__testmultiplegenomes.RAST.CDS.2442

259. diacylglycerol kinase n C18 0, EC 2.7.1.107
   ATP + 1,2-Diacyl-sn-glycerol (dioctadecanoyl, n-C18:0) -> ADP + 1,2-dioctadecanoyl-sn-glycerol 3-phosphate  (cytosol)
   Genes: Aeromonas_bestiarum_S9_bc9__testmultiplegenomes.RAST.CDS.806

260. fatty acid CoA thioesterase tetradecenoate
   H2O + Tetradecenoyl-CoA;(2E)-Tetradecenoyl-CoA -> 2 H+ + CoA + Tetradecenoate (n-C14:1)  (cytosol)
   Genes: Aeromonas_bestiarum_S9_bc9__testmultiplegenomes.RAST.CDS.567

261. enterobactin FeIII binding spontaneous
   Enterochelin + Iron (Fe3+) -> Fe-enterobactin  (extracellular space)
   Genes: unknown gene

262. Gp4G hydrolase
   H2O + gppppg <-> 2 GDP  (cytosol)
   Genes: Aeromonas_bestiarum_S9_bc9__testmultiplegenomes.RAST.CDS.2724

263. LPS heptose kinase I LPS core synthesis
   ATP + Heptosyl-heptosyl-kdo2-lipidA -> 4 H+ + ADP + Phospho-heptosyl-heptosyl-kdo2-lipidA  (cytosol)
   Genes: unknown gene

264. heptosyltransferase III LPS core synthesis
   ADP-L-glycero-D-manno-heptose + Phospho-heptosyl-heptosyl-kdo2-lipidA -> ADP + Heptosyl-phospho-heptosyl-heptosyl-kdo2-lipidA  (cytosol)
   Genes: unknown gene

265. LPS heptose kinase II LPS core synthesis
   ATP + Heptosyl-phospho-heptosyl-heptosyl-kdo2-lipidA -> H+ + ADP + Phospho-heptosyl-phospho-heptosyl-heptosyl-kdo2-lipidA  (cytosol)
   Genes: unknown gene

266. 3 deoxy D manno octulosonic acid transferase III LPS core biosynthesis
   CMP-3-deoxy-D-manno-octulosonate + Phospho-heptosyl-phospho-heptosyl-heptosyl-kdo2-lipidA -> H+ + CMP + Kdo-phospho-heptosyl-phospho-heptosyl-heptosyl-kdo2-lipidA  (cytosol)
   Genes: unknown gene

267. rhamnosyltransferase I LPS core biosynthesis
   4 H+ + DTDP-L-rhamnose + Kdo-phospho-heptosyl-phospho-heptosyl-heptosyl-kdo2-lipidA -> DTDP + Inner core oligosaccharide lipid A (E coli)  (cytosol)
   Genes: unknown gene

268. glucosyltransferase I LPS core synthesis
   UDPglucose + Inner core oligosaccharide lipid A (E coli) -> 4 H+ + UDP + Glucosyl-inner core oligosaccharide lipid A  (cytosol)
   Genes: unknown gene

269. galactosyltransferase I LPS core synthesis
   UDPglucose + Glucosyl-inner core oligosaccharide lipid A -> UDP + Galactosyl-glucosyl-inner core oligosaccharide lipid A  (cytosol)
   Genes: unknown gene

270. glucosyltransferase II LPS core synthesis
   UDPglucose + Galactosyl-glucosyl-inner core oligosaccharide lipid A -> UDP + Glucosyl-galactosyl-glucosyl-inner core oligosaccharide lipid A  (cytosol)
   Genes: unknown gene

271. glucosyltransferase III LPS core synthesis
   UDPglucose + Glucosyl-galactosyl-glucosyl-inner core oligosaccharide lipid A -> UDP + Glucosyl-glucosyl-galactosyl-glucosyl-inner core oligosaccharide lipid A  (cytosol)
   Genes: unknown gene

272. heptosyltransferase IV LPS core synthesis
   ADP-L-glycero-D-manno-heptose + Glucosyl-glucosyl-galactosyl-glucosyl-inner core oligosaccharide lipid A -> ADP + Core oligosaccharide lipid A  (cytosol)
   Genes: unknown gene

273. Lysophospholipase L2 2 acylglycerophosphotidate n C14 1, EC 3.1.1.5
   H2O + 2-tetradec-7-enoyl-sn-glycerol 3-phosphate -> 2 H+ + Glycerol 3-phosphate + Tetradecenoate (n-C14:1)  (cytosol)
   Genes: Aeromonas_bestiarum_S9_bc9__testmultiplegenomes.RAST.CDS.813 or Aeromonas_bestiarum_S9_bc9__testmultiplegenomes.RAST.CDS.3592

274. Lysophospholipase L2 2 acylglycerophosphoethanolamine n C14 1, EC 3.1.1.5
   H2O + 2-Acyl-sn-glycero-3-phosphoethanolamine (n-C14:1) -> H+ + Sn-Glycero-3-phosphoethanolamine + Tetradecenoate (n-C14:1)  (cytosol)
   Genes: Aeromonas_bestiarum_S9_bc9__testmultiplegenomes.RAST.CDS.813 or Aeromonas_bestiarum_S9_bc9__testmultiplegenomes.RAST.CDS.3592

275. Lysophospholipase L2 2 acylglycerophosphoglycerol n C14 1, EC 3.1.1.5
   H2O + 2-Acyl-sn-glycero-3-phosphoglycerol (n-C14:1) -> H+ + Tetradecenoate (n-C14:1) + Glycerophosphoglycerol  (cytosol)
   Genes: Aeromonas_bestiarum_S9_bc9__testmultiplegenomes.RAST.CDS.813 or Aeromonas_bestiarum_S9_bc9__testmultiplegenomes.RAST.CDS.3592

276. murein D D carboxypeptidase murein5px4p periplasm, EC 3.4.16.4
   H2O + Two disacharide linked murein units, pentapeptide crosslinked tetrapeptide (A2pm->D-ala) (middle of chain) <-> D-Alanine + Two disacharide linked murein units, tetrapeptide corsslinked tetrapeptide (A2pm->D-ala) (middle of chain)  (cytosol)
   Genes: Aeromonas_bestiarum_S9_bc9__testmultiplegenomes.RAST.CDS.926 or Aeromonas_bestiarum_S9_bc9__testmultiplegenomes.RAST.CDS.223

277. murein D D carboxypeptidase murein5p4p periplasm, EC 3.4.16.4
   H2O + Two linked disacharide pentapeptide and tetrapeptide murein units (uncrosslinked, middle of chain) <-> D-Alanine + Two linked disacharide tetrapeptide murein units (uncrosslinked, middle of chain)  (cytosol)
   Genes: Aeromonas_bestiarum_S9_bc9__testmultiplegenomes.RAST.CDS.926 or Aeromonas_bestiarum_S9_bc9__testmultiplegenomes.RAST.CDS.223

278. murein D D endopeptidase murein4px4px4p periplasm
   H2O + Three disacharide linked murein units (tetrapeptide crosslinked tetrapeptide (A2pm->D-ala) & tetrapeptide corsslinked tetrapeptide (A2pm->D-ala)) (middle of chain) <-> Three disacharide linked murein units (tetrapeptide crosslinked tetrapeptide (A2pm->D-ala), one uncrosslinked tetrapaptide) (middle of chain)  (cytosol)
   Genes: Aeromonas_bestiarum_S9_bc9__testmultiplegenomes.RAST.CDS.926 or Aeromonas_bestiarum_S9_bc9__testmultiplegenomes.RAST.CDS.223

279. RXN0 5107c, EC 3.6.1.-
   H2O + DTTP -> 2 H+ + Diphosphate + DTMP  (cytosol)
   Genes: Aeromonas_bestiarum_S9_bc9__testmultiplegenomes.RAST.CDS.2847

280. polyphosphate kinase, EC 2.7.4.1
   ATP + Phosphate <-> ADP + Diphosphate  (cytosol)
   Genes: Aeromonas_bestiarum_S9_bc9__testmultiplegenomes.RAST.CDS.650

281. Sulfate adenyltransferase
   ATP + H2O + GTP + Sulfate -> H+ + Phosphate + Diphosphate + GDP + Adenosine 5'-phosphosulfate  (cytosol)
   Genes: Aeromonas_bestiarum_S9_bc9__testmultiplegenomes.RAST.CDS.4406 and Aeromonas_bestiarum_S9_bc9__testmultiplegenomes.RAST.CDS.4407

282. Spermidine acetyltransferase N8, EC 2.3.1.57
   Acetyl-CoA + Spermidine -> H+ + CoA + N8-Acetylspermidine  (cytosol)
   Genes: Aeromonas_bestiarum_S9_bc9__testmultiplegenomes.RAST.CDS.827

283. 6 phospho beta glucosidase
   H2O + salc6p -> D-Glucose 6-phosphate + 2 Hydroxymethyl phenol  (cytosol)
   Genes: Aeromonas_bestiarum_S9_bc9__testmultiplegenomes.RAST.CDS.1525

284. NAD kinase dTTP, EC 2.7.1.23
   NAD+ + DTTP -> H+ + NADP+ + DTDP  (cytosol)
   Genes: Aeromonas_bestiarum_S9_bc9__testmultiplegenomes.RAST.CDS.497

285. succinate dehyrdogenase
   FADH2 + Ubiquinone-8 -> H+ + FAD + Ubiquinol-8  (cytosol)
   Genes: Aeromonas_bestiarum_S9_bc9__testmultiplegenomes.RAST.CDS.1108 or Aeromonas_bestiarum_S9_bc9__testmultiplegenomes.RAST.CDS.1109

286. isoheptadecanoyl Diacylglycerol kinase, EC 2.7.1.107
   ATP + 12dihdglyc <-> ADP + pai17  (cytosol)
   Genes: Aeromonas_bestiarum_S9_bc9__testmultiplegenomes.RAST.CDS.806

287. isoheptadecanoyl phosphatidate cytidylyltransferase, EC 2.7.7.41
   CTP + pai17 -> H+ + Diphosphate + cdpdihpdecg  (cytosol)
   Genes: Aeromonas_bestiarum_S9_bc9__testmultiplegenomes.RAST.CDS.2442

288. anteisoheptadecanoyl Diacylglycerol kinase, EC 2.7.1.107
   ATP + 12daihdglyc <-> ADP + paai17  (cytosol)
   Genes: Aeromonas_bestiarum_S9_bc9__testmultiplegenomes.RAST.CDS.806

289. anteisoheptadecanoyl phosphatidate cytidylyltransferase, EC 2.7.7.41
   CTP + paai17 -> H+ + Diphosphate + cdpdaihpdecg  (cytosol)
   Genes: Aeromonas_bestiarum_S9_bc9__testmultiplegenomes.RAST.CDS.2442

290. isotetradecanoyl Diacylglycerol kinase, EC 2.7.1.107
   ATP + 12ditdglyc <-> ADP + pai14  (cytosol)
   Genes: Aeromonas_bestiarum_S9_bc9__testmultiplegenomes.RAST.CDS.806

291. isotetradecanoyl phosphatidate cytidylyltransferase, EC 2.7.7.41
   CTP + pai14 -> H+ + Diphosphate + cdpditdecg  (cytosol)
   Genes: Aeromonas_bestiarum_S9_bc9__testmultiplegenomes.RAST.CDS.2442

292. isopentadecanoyl Diacylglycerol kinase, EC 2.7.1.107
   ATP + 12dipdglyc <-> ADP + pai15  (cytosol)
   Genes: Aeromonas_bestiarum_S9_bc9__testmultiplegenomes.RAST.CDS.806

293. isopentadecanoyl phosphatidate cytidylyltransferase, EC 2.7.7.41
   CTP + pai15 -> H+ + Diphosphate + cdpdipdecg  (cytosol)
   Genes: Aeromonas_bestiarum_S9_bc9__testmultiplegenomes.RAST.CDS.2442

294. anteisopentadecanoyl Diacylglycerol kinase, EC 2.7.1.107
   ATP + 12daipdglyc <-> ADP + paai15  (cytosol)
   Genes: Aeromonas_bestiarum_S9_bc9__testmultiplegenomes.RAST.CDS.806

295. anteisopentadecanoyl phosphatidate cytidylyltransferase, EC 2.7.7.41
   CTP + paai15 -> H+ + Diphosphate + cdpdaipdecg  (cytosol)
   Genes: Aeromonas_bestiarum_S9_bc9__testmultiplegenomes.RAST.CDS.2442

296. isohexadecanoyl Diacylglycerol kinase, EC 2.7.1.107
   ATP + 12dixdglyc -> ADP + pai16  (cytosol)
   Genes: Aeromonas_bestiarum_S9_bc9__testmultiplegenomes.RAST.CDS.806

297. isohexadecanoyl phosphatidate cytidylyltransferase, EC 2.7.7.41
   CTP + pai16 -> H+ + Diphosphate + cdpdihdecg  (cytosol)
   Genes: Aeromonas_bestiarum_S9_bc9__testmultiplegenomes.RAST.CDS.2442

298. 4 phosphonooxythreonine NAD oxidoreductase, EC 1.1.1.262
   NAD+ + O-Phospho-4-hydroxy-L-threonine -> CO2 + NADH + 3a2opp  (cytosol)
   Genes: Aeromonas_bestiarum_S9_bc9__testmultiplegenomes.RAST.CDS.2721

299. Methyltransferase, EC 2.1.1.-
   S-Adenosyl-L-methionine + thglu -> H+ + S-Adenosyl-L-homocysteine + 5mthglu  (cytosol)
   Genes: Aeromonas_bestiarum_S9_bc9__testmultiplegenomes.RAST.CDS.1136

300. methionyl aminopeptidase
   H2O + Glycylproline -> Glycine + L-Proline  (cytosol)
   Genes: Aeromonas_bestiarum_S9_bc9__testmultiplegenomes.RAST.CDS.2449 or Aeromonas_bestiarum_S9_bc9__testmultiplegenomes.RAST.CDS.1853 or Aeromonas_bestiarum_S9_bc9__testmultiplegenomes.RAST.CDS.1325 or Aeromonas_bestiarum_S9_bc9__testmultiplegenomes.RAST.CDS.4283 or Aeromonas_bestiarum_S9_bc9__testmultiplegenomes.RAST.CDS.1853 or (Aeromonas_bestiarum_S9_bc9__testmultiplegenomes.RAST.CDS.1765 or Aeromonas_bestiarum_S9_bc9__testmultiplegenomes.RAST.CDS.1766)

301. proline oxidase, EC 1.5.1.2
   L-Proline + Ubiquinone-8 -> H+ + 1-Pyrroline-5-carboxylate + Ubiquinol-8  (cytosol)
   Genes: Aeromonas_bestiarum_S9_bc9__testmultiplegenomes.RAST.CDS.2891

302. RXN0 6979c, EC 3.4.13.18
   H2O + L alaninylleucine -> L-Alanine + L-Leucine  (cytosol)
   Genes: Aeromonas_bestiarum_S9_bc9__testmultiplegenomes.RAST.CDS.2449 or Aeromonas_bestiarum_S9_bc9__testmultiplegenomes.RAST.CDS.1853 or Aeromonas_bestiarum_S9_bc9__testmultiplegenomes.RAST.CDS.1325 or Aeromonas_bestiarum_S9_bc9__testmultiplegenomes.RAST.CDS.4283 or Aeromonas_bestiarum_S9_bc9__testmultiplegenomes.RAST.CDS.1853 or (Aeromonas_bestiarum_S9_bc9__testmultiplegenomes.RAST.CDS.1765 or Aeromonas_bestiarum_S9_bc9__testmultiplegenomes.RAST.CDS.1766)

303. Protein biosynthesis
   -> proteinsynth  (cytosol)
   Genes: (Aeromonas_bestiarum_S9_bc9__testmultiplegenomes.RAST.CDS.3368 and Aeromonas_bestiarum_S9_bc9__testmultiplegenomes.RAST.CDS.3382 and Aeromonas_bestiarum_S9_bc9__testmultiplegenomes.RAST.CDS.3381 and Aeromonas_bestiarum_S9_bc9__testmultiplegenomes.RAST.CDS.2960 and Aeromonas_bestiarum_S9_bc9__testmultiplegenomes.RAST.CDS.1389 and Aeromonas_bestiarum_S9_bc9__testmultiplegenomes.RAST.CDS.1372 and Aeromonas_bestiarum_S9_bc9__testmultiplegenomes.RAST.CDS.2988 and Aeromonas_bestiarum_S9_bc9__testmultiplegenomes.RAST.CDS.3376 and Aeromonas_bestiarum_S9_bc9__testmultiplegenomes.RAST.CDS.1047 and (Aeromonas_bestiarum_S9_bc9__testmultiplegenomes.RAST.CDS.35 or Aeromonas_bestiarum_S9_bc9__testmultiplegenomes.RAST.CDS.36) and Aeromonas_bestiarum_S9_bc9__testmultiplegenomes.RAST.CDS.1093 and Aeromonas_bestiarum_S9_bc9__testmultiplegenomes.RAST.CDS.2029 and Aeromonas_bestiarum_S9_bc9__testmultiplegenomes.RAST.CDS.3932 and Aeromonas_bestiarum_S9_bc9__testmultiplegenomes.RAST.CDS.3008 and (Aeromonas_bestiarum_S9_bc9__testmultiplegenomes.RAST.CDS.3788 or Aeromonas_bestiarum_S9_bc9__testmultiplegenomes.RAST.CDS.1094) and Aeromonas_bestiarum_S9_bc9__testmultiplegenomes.RAST.CDS.3539 and Aeromonas_bestiarum_S9_bc9__testmultiplegenomes.RAST.CDS.3448 and Aeromonas_bestiarum_S9_bc9__testmultiplegenomes.RAST.CDS.3540 and Aeromonas_bestiarum_S9_bc9__testmultiplegenomes.RAST.CDS.3391 and Aeromonas_bestiarum_S9_bc9__testmultiplegenomes.RAST.CDS.1290 and Aeromonas_bestiarum_S9_bc9__testmultiplegenomes.RAST.CDS.1293 and Aeromonas_bestiarum_S9_bc9__testmultiplegenomes.RAST.CDS.1291 and Aeromonas_bestiarum_S9_bc9__testmultiplegenomes.RAST.CDS.3624 and Aeromonas_bestiarum_S9_bc9__testmultiplegenomes.RAST.CDS.3384 and Aeromonas_bestiarum_S9_bc9__testmultiplegenomes.RAST.CDS.2991 and Aeromonas_bestiarum_S9_bc9__testmultiplegenomes.RAST.CDS.3387 and Aeromonas_bestiarum_S9_bc9__testmultiplegenomes.RAST.CDS.3392 and Aeromonas_bestiarum_S9_bc9__testmultiplegenomes.RAST.CDS.3378 and Aeromonas_bestiarum_S9_bc9__testmultiplegenomes.RAST.CDS.188 and Aeromonas_bestiarum_S9_bc9__testmultiplegenomes.RAST.CDS.3379 and Aeromonas_bestiarum_S9_bc9__testmultiplegenomes.RAST.CDS.2961 and Aeromonas_bestiarum_S9_bc9__testmultiplegenomes.RAST.CDS.3385 and Aeromonas_bestiarum_S9_bc9__testmultiplegenomes.RAST.CDS.3366 and Aeromonas_bestiarum_S9_bc9__testmultiplegenomes.RAST.CDS.4044 and Aeromonas_bestiarum_S9_bc9__testmultiplegenomes.RAST.CDS.3726 and Aeromonas_bestiarum_S9_bc9__testmultiplegenomes.RAST.CDS.3725 and Aeromonas_bestiarum_S9_bc9__testmultiplegenomes.RAST.CDS.3370 and Aeromonas_bestiarum_S9_bc9__testmultiplegenomes.RAST.CDS.3383 and Aeromonas_bestiarum_S9_bc9__testmultiplegenomes.RAST.CDS.3369 and Aeromonas_bestiarum_S9_bc9__testmultiplegenomes.RAST.CDS.4281 and Aeromonas_bestiarum_S9_bc9__testmultiplegenomes.RAST.CDS.117 and Aeromonas_bestiarum_S9_bc9__testmultiplegenomes.RAST.CDS.3931 and Aeromonas_bestiarum_S9_bc9__testmultiplegenomes.RAST.CDS.1288 and Aeromonas_bestiarum_S9_bc9__testmultiplegenomes.RAST.CDS.3373 and Aeromonas_bestiarum_S9_bc9__testmultiplegenomes.RAST.CDS.2447 and Aeromonas_bestiarum_S9_bc9__testmultiplegenomes.RAST.CDS.3386 and Aeromonas_bestiarum_S9_bc9__testmultiplegenomes.RAST.CDS.3380 and Aeromonas_bestiarum_S9_bc9__testmultiplegenomes.RAST.CDS.4275 and Aeromonas_bestiarum_S9_bc9__testmultiplegenomes.RAST.CDS.1759 and Aeromonas_bestiarum_S9_bc9__testmultiplegenomes.RAST.CDS.3005 and Aeromonas_bestiarum_S9_bc9__testmultiplegenomes.RAST.CDS.3375 and Aeromonas_bestiarum_S9_bc9__testmultiplegenomes.RAST.CDS.3389 and Aeromonas_bestiarum_S9_bc9__testmultiplegenomes.RAST.CDS.2071 and (Aeromonas_bestiarum_S9_bc9__testmultiplegenomes.RAST.CDS.3578 or Aeromonas_bestiarum_S9_bc9__testmultiplegenomes.RAST.CDS.297) and Aeromonas_bestiarum_S9_bc9__testmultiplegenomes.RAST.CDS.3836 and Aeromonas_bestiarum_S9_bc9__testmultiplegenomes.RAST.CDS.3922 and Aeromonas_bestiarum_S9_bc9__testmultiplegenomes.RAST.CDS.2735 and Aeromonas_bestiarum_S9_bc9__testmultiplegenomes.RAST.CDS.2959 and Aeromonas_bestiarum_S9_bc9__testmultiplegenomes.RAST.CDS.3388 and Aeromonas_bestiarum_S9_bc9__testmultiplegenomes.RAST.CDS.1292 and Aeromonas_bestiarum_S9_bc9__testmultiplegenomes.RAST.CDS.3390 and (Aeromonas_bestiarum_S9_bc9__testmultiplegenomes.RAST.CDS.363 or Aeromonas_bestiarum_S9_bc9__testmultiplegenomes.RAST.CDS.3110) and Aeromonas_bestiarum_S9_bc9__testmultiplegenomes.RAST.CDS.2736 and Aeromonas_bestiarum_S9_bc9__testmultiplegenomes.RAST.CDS.2834 and Aeromonas_bestiarum_S9_bc9__testmultiplegenomes.RAST.CDS.3374 and Aeromonas_bestiarum_S9_bc9__testmultiplegenomes.RAST.CDS.3377 and Aeromonas_bestiarum_S9_bc9__testmultiplegenomes.RAST.CDS.4045 and Aeromonas_bestiarum_S9_bc9__testmultiplegenomes.RAST.CDS.782 and Aeromonas_bestiarum_S9_bc9__testmultiplegenomes.RAST.CDS.234 and Aeromonas_bestiarum_S9_bc9__testmultiplegenomes.RAST.CDS.3372 and Aeromonas_bestiarum_S9_bc9__testmultiplegenomes.RAST.CDS.3921) or Aeromonas_bestiarum_S9_bc9__testmultiplegenomes.RAST.CDS.2416 or Aeromonas_bestiarum_S9_bc9__testmultiplegenomes.RAST.CDS.1403 or Aeromonas_bestiarum_S9_bc9__testmultiplegenomes.RAST.CDS.3920 or Aeromonas_bestiarum_S9_bc9__testmultiplegenomes.RAST.CDS.3923

304. DNA replication
   -> dnarep  (cytosol)
   Genes: Aeromonas_bestiarum_S9_bc9__testmultiplegenomes.RAST.CDS.1980 or (Aeromonas_bestiarum_S9_bc9__testmultiplegenomes.RAST.CDS.1410 and Aeromonas_bestiarum_S9_bc9__testmultiplegenomes.RAST.CDS.3994 and Aeromonas_bestiarum_S9_bc9__testmultiplegenomes.RAST.CDS.3616 and Aeromonas_bestiarum_S9_bc9__testmultiplegenomes.RAST.CDS.3618 and Aeromonas_bestiarum_S9_bc9__testmultiplegenomes.RAST.CDS.3787 and Aeromonas_bestiarum_S9_bc9__testmultiplegenomes.RAST.CDS.1362 and Aeromonas_bestiarum_S9_bc9__testmultiplegenomes.RAST.CDS.232 and Aeromonas_bestiarum_S9_bc9__testmultiplegenomes.RAST.CDS.377 and Aeromonas_bestiarum_S9_bc9__testmultiplegenomes.RAST.CDS.2431 and Aeromonas_bestiarum_S9_bc9__testmultiplegenomes.RAST.CDS.1284 and Aeromonas_bestiarum_S9_bc9__testmultiplegenomes.RAST.CDS.565 and Aeromonas_bestiarum_S9_bc9__testmultiplegenomes.RAST.CDS.564 and Aeromonas_bestiarum_S9_bc9__testmultiplegenomes.RAST.CDS.2396 and Aeromonas_bestiarum_S9_bc9__testmultiplegenomes.RAST.CDS.3619) or Aeromonas_bestiarum_S9_bc9__testmultiplegenomes.RAST.CDS.1510 or Aeromonas_bestiarum_S9_bc9__testmultiplegenomes.RAST.CDS.4282 or Aeromonas_bestiarum_S9_bc9__testmultiplegenomes.RAST.CDS.2832

305. RNA transcription
   -> rnatrans  (cytosol)
   Genes: Aeromonas_bestiarum_S9_bc9__testmultiplegenomes.RAST.CDS.3367 and Aeromonas_bestiarum_S9_bc9__testmultiplegenomes.RAST.CDS.2867 and (Aeromonas_bestiarum_S9_bc9__testmultiplegenomes.RAST.CDS.3925 or Aeromonas_bestiarum_S9_bc9__testmultiplegenomes.RAST.CDS.3924) and (Aeromonas_bestiarum_S9_bc9__testmultiplegenomes.RAST.CDS.3925 or Aeromonas_bestiarum_S9_bc9__testmultiplegenomes.RAST.CDS.3924) and Aeromonas_bestiarum_S9_bc9__testmultiplegenomes.RAST.CDS.184 and Aeromonas_bestiarum_S9_bc9__testmultiplegenomes.RAST.CDS.3625 and Aeromonas_bestiarum_S9_bc9__testmultiplegenomes.RAST.CDS.1102 and Aeromonas_bestiarum_S9_bc9__testmultiplegenomes.RAST.CDS.2831

306. enterochelin synthase
   3 (2,3-Dihydroxybenzoyl)adenylate + 3 L-seryl-AMP <-> 9 H+ + 6 AMP + Enterochelin  (cytosol)
   Genes: Aeromonas_bestiarum_S9_bc9__testmultiplegenomes.RAST.CDS.1619

307. 4 amino 4 deoxy alpha L arabinopyranosyl ditrans octacis undecaprenyl phosphate lipid IVA 4 amino 4 deoxy beta L arabinopyranosyltransferase, EC 2.4.2.43
   2,3,2'3'-Tetrakis(beta-hydroxymyristoyl)-D-glucosaminyl-1,6-beta-D-glucosamine 1,4'-bisphosphate + Undecaprenyl phosphate alpha-L-Ara4N <-> (2Z,6Z,10Z,14Z,18Z,22Z,26Z,30Z,34E,38E)-3,7,11,15,19,23,27,31,35,39,43-undecamethyltetratetraconta-2,6,10,14,18,22,26,30,34,38,42-undecaen-1-yl phosphate + Lipid IIA  (cytosol)
   Genes: Aeromonas_bestiarum_S9_bc9__testmultiplegenomes.RAST.CDS.2678

308. RXN 13329c
   Ammonium + Glyoxylate -> H2O + imogly  (cytosol)
   Genes: unknown gene

309. reduced riboflavin NADP plus oxidoreductase, EC 1.5.1.30, 1.5.1.41
   NADP+ + Reduced riboflavin <-> 2 H+ + Riboflavin + NADPH  (cytosol)
   Genes: Aeromonas_bestiarum_S9_bc9__testmultiplegenomes.RAST.CDS.3693

310. reduced riboflavin NAD plus oxidoreductase, EC 1.5.1.30, 1.5.1.41
   2 H+ + Riboflavin + NADH <-> NAD+ + Reduced riboflavin  (cytosol)
   Genes: Aeromonas_bestiarum_S9_bc9__testmultiplegenomes.RAST.CDS.3693

311. biotin carboxyl carrier protein carbon dioxide ligase ADP forming, EC 6.3.4.14
   ATP + Bicarbonate + Holocarboxylase (biotin covalent bound to Lys residue of apoC) -> H+ + ADP + Phosphate + Apocarboxylase (Lys residue)  (cytosol)
   Genes: Aeromonas_bestiarum_S9_bc9__testmultiplegenomes.RAST.CDS.138 and Aeromonas_bestiarum_S9_bc9__testmultiplegenomes.RAST.CDS.3915 and Aeromonas_bestiarum_S9_bc9__testmultiplegenomes.RAST.CDS.137

312. Acetyl CoA carbon dioxide ligase ADP forming, EC 6.4.1.2
   Acetyl-CoA + Apocarboxylase (Lys residue) -> Malonyl CoA + Holocarboxylase (biotin covalent bound to Lys residue of apoC)  (cytosol)
   Genes: Aeromonas_bestiarum_S9_bc9__testmultiplegenomes.RAST.CDS.2430 and Aeromonas_bestiarum_S9_bc9__testmultiplegenomes.RAST.CDS.872